Polyunsaturated fatty acid biosynthesis in Seriola dumerili

Class: Lipid metabolism. Proteins placed by automatic annotation (unreviewed entries).

Member: very-long-chain 3-oxoacyl-CoA synthase (EC 2.3.1.199). Genes: ELOVL5 (A0A3B4VP45)
  a very-long-chain acyl-CoA + malonyl-CoA + H(+) = a very-long-chain 3-oxoacyl-CoA + CO2 + CoA [RHEA:32727]
  (5Z,8Z,11Z,14Z)-eicosatetraenoyl-CoA + malonyl-CoA + H(+) = (7Z,10Z,13Z,16Z)-3-oxodocosatetraenoyl-CoA + CO2 + CoA [RHEA:36475]
  (9Z,12Z)-octadecadienoyl-CoA + malonyl-CoA + H(+) = (11Z,14Z)-3-oxoicosa-11,14-dienoyl-CoA + CO2 + CoA [RHEA:36503]
  (9Z,12Z,15Z)-octadecatrienoyl-CoA + malonyl-CoA + H(+) = (11Z,14Z,17Z)-3-oxoeicosatrienoyl-CoA + CO2 + CoA [RHEA:36523]
  (9Z)-octadecenoyl-CoA + malonyl-CoA + H(+) = 3-oxo-(11Z)-eicosenoyl-CoA + CO2 + CoA [RHEA:36511]
  (6Z,9Z,12Z,15Z)-octadecatetraenoyl-CoA + malonyl-CoA + H(+) = 3-oxo-(8Z,11Z,14Z,17Z)-eicosatetraenoyl-CoA + CO2 + CoA [RHEA:35391]
  (6Z,9Z,12Z)-octadecatrienoyl-CoA + malonyl-CoA + H(+) = 3-oxo-(8Z,11Z,14Z)-eicosatrienoyl-CoA + CO2 + CoA [RHEA:35379]
  (11Z)-octadecenoyl-CoA + malonyl-CoA + H(+) = 3-oxo-(13Z)-eicosenoyl-CoA + CO2 + CoA [RHEA:39679]
  (9Z)-hexadecenoyl-CoA + malonyl-CoA + H(+) = 3-oxo-(11Z)-octadecenoyl-CoA + CO2 + CoA [RHEA:39675]
Member: acyl-CoA (8-3)-desaturase (EC 1.14.19.44). Genes: ENSSDUG00000013849.1 (A0A3B4V1G9)
  (8Z,11Z,14Z,17Z)-eicosatetraenoyl-CoA + 2 Fe(II)-[cytochrome b5] + O2 + 2 H(+) = (5Z,8Z,11Z,14Z,17Z)-eicosapentaenoyl-CoA + 2 Fe(III)-[cytochrome b5] + 2 H2O [RHEA:46420]
